EMBL GEMs Bordetella bronchiseptica 253: Inorganic Ion Transport and Metabolism
Organism: Bordetella bronchiseptica 253
43 reactions and 42 genes.
The model file names no subsystems; reactions are grouped by the subsystem or pathway that their identifiers have in BiGG, VMH, KEGG or MetaCyc, so a group may be only a fragment of its pathway.

1. Arsenate reductase (ASR), EC 1.20.4.1
   Arsenate + 2 Reduced glutathione → Arsenite + Oxidized glutathione + H2O  (cytosol)

2. Calcium (Ca+2) transport out via proton antiport (periplasm) (CA2t3pp)
   Calcium [cytosol] + H+ [periplasm] → H+ [cytosol] + Calcium [periplasm]
   Genes: YP_006968673.1

3. Calcium / sodium antiporter (1:1) (CAt6pp)
   Calcium [cytosol] + Sodium [periplasm] ⇌ Sodium [cytosol] + Calcium [periplasm]
   Genes: YP_006970442.1

4. Chloride transport out via proton antiport (2:1) (periplasm) (CLt3_2pp)
   H+ [cytosol] + 2 Chloride [periplasm] → 2 Chloride [cytosol] + H+ [periplasm]
   Genes: YP_006967573.1

5. Cuprous Oxidase (Cu+1) (CU1Opp), EC 1.16.3
   4 Cu+ + 4 H+ + O2 → 4 Cu2+ + 2 H2O  (periplasm)
   Genes: YP_006969879.1

6. Copper transport in via permease (no H+) (CU2tpp)
   Cu2+ [periplasm] → Cu2+ [cytosol]
   Genes: YP_006966319.1 or YP_006968642.1

7. Copper (Cu+2) ABC transporter (periplasm) (CU2abcpp), EC 3.6.3.4
   ATP [cytosol] + Cu2+ [cytosol] + H2O [cytosol] → ADP [cytosol] + H+ [cytosol] + Phosphate [cytosol] + Cu2+ [periplasm]
   Genes: YP_006968338.1

8. FMNH2-dependent monooxygenase (methanesulfonate) (FDMO2), EC 1.14.14.5
   Reduced FMN + Methanesulfonate + O2 → Formaldehyde + FMN + H+ + H2O + Sulfite  (cytosol)

9. FMNH2-dependent monooxygenase (butanesulfonate) (FDMO4), EC 1.14.14.5
   Butanesulfonate + Reduced FMN + O2 → Butanal + FMN + H+ + H2O + Sulfite  (cytosol)

10. Iron (II) transport via ABC system (periplasm) (FE2abcpp)
   ATP [cytosol] + H2O [cytosol] + Fe2+ [periplasm] → ADP [cytosol] + Fe2+ [cytosol] + H+ [cytosol] + Phosphate [cytosol]
   Genes: YP_006969873.1

11. Iron (+2) transport in via permease (no H+) (FE2tpp)
   Fe2+ [periplasm] → Fe2+ [cytosol]
   Genes: YP_006966319.1 or YP_006968642.1

12. Fe-enterobactin transport via ABC system (periplasm) (FEENTERabcpp), EC 3.6.3.34
   ATP [cytosol] + H2O [cytosol] + Fe-enterobactin [periplasm] → ADP [cytosol] + Fe-enterobactin [cytosol] + H+ [cytosol] + Phosphate [cytosol]

13. Fe-enterobactin reduction (Fe(III)-unloading) (FEENTERR2)
   2 Fe-enterobactin + Reduced FMN → 2 Enterochelin + 2 Fe2+ + FMN + 2 H+  (cytosol)

14. Enterochelin transport (secretion periplasm) (FEENTERtex)
   Enterochelin [periplasm] + H+ [periplasm] → H+ [cytosol] + Enterochelin [extracellular space]
   Genes: YP_006968057.1 or YP_006969996.1

15. Ferroxidase (FEROpp), EC 1.16.3.1
   4 Fe2+ + 4 H+ + O2 → 4 Fe3+ + 2 H2O  (periplasm)
   Genes: YP_006969879.1

16. Iron (III) transport via ABC system (periplasm to cytoplasm) (FE3abcpp), EC 3.6.3.30
   ATP [cytosol] + H2O [cytosol] + Fe3+ [periplasm] → ADP [cytosol] + Fe3+ [cytosol] + H+ [cytosol] + Phosphate [cytosol]
   Genes: YP_006966829.1 and YP_006966830.1 and YP_006967684.1

17. Magnesium (Mg+2) ABC transporter (ubtake, periplasm) (MG2uabcpp), EC 3.6.3.2
   ATP [cytosol] + H2O [cytosol] + Magnesium [periplasm] → ADP [cytosol] + H+ [cytosol] + Magnesium [cytosol] + Phosphate [cytosol]
   Genes: YP_006968411.1 or YP_006970193.1 or YP_006970270.1

18. Molybdate transport via ABC system (periplasm) (MOBDabcpp), EC 3.6.3.29
   ATP [cytosol] + H2O [cytosol] + Molybdate [periplasm] → ADP [cytosol] + H+ [cytosol] + Molybdate [cytosol] + Phosphate [cytosol]
   Genes: (YP_006968668.1 and YP_006968669.1 and YP_006968670.1) or (YP_006968669.1 and YP_006968670.1 and YP_006970471.1) or (YP_006967330.1 and YP_006967331.1 and YP_006967332.1 and YP_006967333.1)

19. Sodium proton antiporter (H:NA is 2) (periplasm) (NAt3_2pp)
   Sodium [cytosol] + 2 H+ [periplasm] → 2 H+ [cytosol] + Sodium [periplasm]
   Genes: YP_006969246.1

20. Sodium transport out via proton antiport (cytoplasm to periplasm) (NAt3pp)
   Sodium [cytosol] + H+ [periplasm] → H+ [cytosol] + Sodium [periplasm]
   Genes: YP_006967250.1 or YP_006968673.1 or YP_006969636.1 or YP_006970548.1

21. Ammonia reversible transport (periplasm) (NH4tpp)
   Ammonium [periplasm] ⇌ Ammonium [cytosol]
   Genes: YP_006967554.1 (can also be spontaneous)

22. Nitrite transport in via proton symport, reversible (periplasm) (NO2t2rpp)
   H+ [periplasm] + Nitrite [periplasm] ⇌ H+ [cytosol] + Nitrite [cytosol]

23. O2 transport via diffusion (periplasm) (O2tpp)
   O2 [periplasm] ⇌ O2 [cytosol]
   Genes: none (spontaneous)

24. Phosphate reversible transport via symport (periplasm) (PIt2rpp)
   H+ [periplasm] + Phosphate [periplasm] ⇌ H+ [cytosol] + Phosphate [cytosol]
   Genes: YP_006968127.1

25. Phosphate transport via ABC system (uptake, periplasm) (PIuabcpp), EC 3.6.3.27
   ATP [cytosol] + H2O [cytosol] + Phosphate [periplasm] → ADP [cytosol] + H+ [cytosol] + 2 Phosphate [cytosol]
   Genes: YP_006968054.1 and YP_006968055.1 and YP_006968056.1 and YP_006968057.1

26. Salmochelin S4 Fe III transport via ABC system periplasm (SALCHS4FEabcpp)
   ATP [cytosol] + H2O [cytosol] + Salmochelin-S4-Fe-III [periplasm] → ADP [cytosol] + H+ [cytosol] + Phosphate [cytosol] + Salmochelin-S4-Fe-III [cytosol]

27. Salmochelin S4 Fe III reduction Fe III unloading (SALCHS4FER2)
   Reduced FMN + 2 Salmochelin-S4-Fe-III → 2 Fe2+ + FMN + 2 H+ + 2 Salmochelin-S4  (cytosol)

28. Salmochelin S4 transport secretion periplasm (SALCHS4tex)
   H+ [periplasm] + Salmochelin-S4 [periplasm] → H+ [cytosol] + Salmochelin-S4 [extracellular space]

29. Sulfate transport via ABC system (periplasm) (SULabcpp), EC 3.6.3.25
   ATP [cytosol] + H2O [cytosol] + Sulfate [periplasm] → ADP [cytosol] + H+ [cytosol] + Phosphate [cytosol] + Sulfate [cytosol]
   Genes: (YP_006968668.1 and YP_006968669.1 and YP_006968670.1) or (YP_006968669.1 and YP_006968670.1 and YP_006970471.1) or (YP_006967330.1 and YP_006967331.1 and YP_006967332.1 and YP_006967333.1)

30. Thiosulfate transport via ABC system (periplasm) (TSULabcpp), EC 3.6.3.25
   ATP [cytosol] + H2O [cytosol] + Thiosulfate [periplasm] → ADP [cytosol] + H+ [cytosol] + Phosphate [cytosol] + Thiosulfate [cytosol]
   Genes: YP_006967330.1 and YP_006967331.1 and YP_006967332.1 and YP_006967333.1

31. Cadmium (Cd+2) transport out via proton antiport (periplasm) (CD2t3pp)
   Cadmium [cytosol] + H+ [periplasm] → H+ [cytosol] + Cadmium [periplasm]
   Genes: YP_006969431.1

32. Cadmium (+2) transport in via permease (no H+) (CD2tpp)
   Cadmium [periplasm] → Cadmium [cytosol]
   Genes: YP_006966319.1 or YP_006968642.1

33. Cobalt (Co+2) transport out via proton antiport (periplasm) (COBALT2t3pp)
   Co2+ [cytosol] + H+ [periplasm] → H+ [cytosol] + Co2+ [periplasm]
   Genes: YP_006969431.1

34. Cobalt transport in via permease (no H+) (COBALT2tpp)
   Co2+ [periplasm] → Co2+ [cytosol]
   Genes: YP_006966319.1 or YP_006968642.1

35. Potassium ABC transporter (periplasm) (Kabcpp), EC 3.6.3.12
   ATP [cytosol] + H2O [cytosol] + Potassium [periplasm] → ADP [cytosol] + H+ [cytosol] + Potassium [cytosol] + Phosphate [cytosol]
   Genes: YP_006970529.1 and YP_006970530.1 and YP_006970531.1

36. Potassium transport out via proton antiport (periplasm) (Kt3pp)
   Potassium [cytosol] + H+ [periplasm] → H+ [cytosol] + Potassium [periplasm]
   Genes: YP_006967250.1 or YP_006968673.1 or YP_006970548.1 or YP_006970554.1

37. Potassium transport in via proton symport (periplasm) (Kt2pp)
   H+ [periplasm] + Potassium [periplasm] → H+ [cytosol] + Potassium [cytosol]
   Genes: YP_006967599.1 or YP_006969021.1 or YP_006969198.1 or (YP_006969197.1 and YP_006969198.1)

38. Manganese (Mn+2) transport out via proton antiport (periplasm) (MN2t3pp)
   Mn2+ [cytosol] + H+ [periplasm] → H+ [cytosol] + Mn2+ [periplasm]
   Genes: YP_006969431.1

39. Manganese transport in via permease (no H+) (MN2tpp)
   Mn2+ [periplasm] → Mn2+ [cytosol]
   Genes: YP_006966319.1 or YP_006968642.1

40. Nickle (Ni+2) transport out via proton antiport (periplasm) (NI2t3pp)
   Nickel [cytosol] + H+ [periplasm] → H+ [cytosol] + Nickel [periplasm]
   Genes: YP_006969431.1

41. Nickel transport via ABC system (uptake, periplasm) (NI2uabcpp), EC 3.6.3.24
   ATP [cytosol] + H2O [cytosol] + Nickel [periplasm] → ADP [cytosol] + H+ [cytosol] + Nickel [cytosol] + Phosphate [cytosol]
   Genes: YP_006968411.1

42. Zinc (Zn+2) transport out via proton antiport (periplasm) (ZN2t3pp)
   Zinc [cytosol] + H+ [periplasm] → H+ [cytosol] + Zinc [periplasm]
   Genes: YP_006969431.1

43. Zinc transport in via permease (no H+) (ZN2tpp)
   Zinc [periplasm] → Zinc [cytosol]
   Genes: YP_006966319.1 or YP_006968642.1

Genes: YP_006968673.1, YP_006970442.1, YP_006969431.1, YP_006966319.1, YP_006968642.1, YP_006967573.1, YP_006969879.1, YP_006968338.1, YP_006969873.1, YP_006966829.1, YP_006966830.1, YP_006967684.1, YP_006968057.1, YP_006969996.1, YP_006970529.1, YP_006970530.1, YP_006970531.1, YP_006967599.1, YP_006969021.1, YP_006969198.1, YP_006969197.1, YP_006967250.1, YP_006970548.1, YP_006970554.1, YP_006968411.1, YP_006970193.1, YP_006970270.1, YP_006968668.1, YP_006968669.1, YP_006968670.1, YP_006970471.1, YP_006967330.1, YP_006967331.1, YP_006967332.1, YP_006967333.1, YP_006969246.1, YP_006969636.1, YP_006967554.1, YP_006968127.1, YP_006968054.1, YP_006968055.1, YP_006968056.1